Coccomyxa subellipsoidea C-169: enzymatic reactions outside pathways, EC 1.21

Source: CsubellipsoideaCyc

Reactions:
- 3,5,3'-triiodo-L-thyronine + iodide + an oxidized electron carrier + H+ <=> L-thyroxine + a reduced two electron carrier (EC 1.21.99.4; THYROXINE-DEIODINASE-RXN)
   enzyme: L-thyroxine 5'-deiodinase, encoded by 61160; evidence: computational
